Urate degradation in Paraburkholderia aromaticivorans

Class: Purine metabolism. Proteins placed by automatic annotation (unreviewed entries).

Sub-pathway: (S)-allantoin from urate
Step 3 of 3: 2-oxo-4-hydroxy-4-carboxy-5-ureidoimidazoline decarboxylase (EC 4.1.1.97). Genes: uraD (CJU94_13685, A0A248VKQ4)
  5-hydroxy-2-oxo-4-ureido-2,5-dihydro-1H-imidazole-5-carboxylate + H(+) = (S)-allantoin + CO2 [RHEA:26301]
